RNA processing > RNA modification > tRNA methylation > tRNA cytidine-methyltransferase (TRM4)
Schrenkiella parvula, MapMan bin assignment (PLAZA 5.0)

Identifier: 16.5.7.9
Parent bin: RNA processing > RNA modification > tRNA methylation

Genes assigned to this bin (2):
- Sp4g01430
- Sp7g35870
